# Sulfur relay system - Cytophaga hutchinsonii
KEGG pathway chu04122
Organism: Cytophaga hutchinsonii (Prokaryotes > Bacteria > Bacteroidota > Cytophaga)
Projected from a reference pathway through KEGG orthologs, so not all of it need apply to this organism.
Class: Genetic Information Processing > Folding, sorting and degradation

Ubiquitin and ubiquitin-like proteins (Ubls) are signalling messengers that control many cellular functions, such as cell proliferation, apoptosis, and DNA repair. It is suggested that Ub-protein modification evolved from prokaryotic sulfurtransfer systems. Molybdenum cofactor (Moco) and thiamin are sulfur-containing cofactors whose biosynthesis includes a key sulfur transfer step that uses unique sulfur carrier proteins, MoaD and ThiS. Ubiquitin, MoaD, and ThiS are all structurally related proteins whose C-termini are activated through adenylation by homologous E1-like enzymes. s2T biosynthesis may share similar chemistry with Moco and thiamin synthesis. In Saccharomyces cerevisiae, Urm1 and Uba4 function as part of a ubl protein conjugation system, though they have sequence homology to bacterial sulfur-transfer enzymes and the ability to function in sulfur transfer.

[Interactions and regulation (reference wiring, genes placed by orthology)]
Key: -> activation, -| inhibition, => induced expression, =| repressed expression, --- binding, -+- dissociation, ..> indirect effect, -/- lost interaction, ... state change.
CHU_1323 [moaD] --- thiF
CHU_1323 [moaD] -> moaE
iscS -> thiF

[Genes]
iscS (CHU_3485): cysteine desulfurase [K04487; EC 2.8.1.7]
trmU (CHU_1602): tRNA (5-methylaminomethyl-2-thiouridylate)-methyltransferase [K00566; EC 2.8.1.13]
moaE (CHU_1324): molybdopterin synthase subunit MoaE [K03635; EC 2.8.1.12]
moaA (CHU_1322): GTP cyclohydrolase subunit MoaA [K03639; EC 4.1.99.22]
CHU_1323: hypothetical protein [K03636]
thiF (CHU_0245): thiamine biosynthesis protein (HesA/MoeB/ThiF family protein) [K21147; EC 2.7.7.80, 2.7.7.-, 2.8.1.11, 2.8.1.-]
moaC (CHU_1330): GTP cyclohydrolase subunit MoaC [K03637; EC 4.6.1.17]
thiS (CHU_0239): sulfur carrier protein ThiS [K03154]
